A KEGG organism pathway
Organism: Pedobacter mucosus (Prokaryotes > Bacteria > Bacteroidota > Pedobacter)
Projected from a reference pathway through KEGG orthologs, so not all of it need apply to this organism.

Reaction sequence 1 (genes listed for only part of it)
1. Geranylgeranyl diphosphate => Prephytoene diphosphate. 2 Geranylgeranyl diphosphate <=> Diphosphate + Prephytoene diphosphate (R02065, EC 2.5.1.32). Catalysed by 15-cis-phytoene synthase: LOK61_05980.
2. Prephytoene diphosphate => 15-cis-Phytoene. Prephytoene diphosphate <=> Diphosphate + 15-cis-Phytoene (R04218, EC 2.5.1.32). Catalysed by 15-cis-phytoene synthase: LOK61_05980.
3. 15-cis-Phytoene => 15,9'-dicis-Phytofluene. Reaction R09653. No gene is listed for this step.
4. 15,9'-dicis-Phytofluene => 9,15,9'-tricis-zeta-Carotene. Reaction R09654. No gene is listed for this step.
5. 9,15,9'-tricis-zeta-Carotene => 9,9'-dicis-zeta-Carotene. Reaction R09655. No gene is listed for this step.
6. 9,9'-dicis-zeta-Carotene => 7,9,9'-tricis-Neurosporene. Reaction R09656. No gene is listed for this step.
7. 7,9,9'-tricis-Neurosporene => 7,9,7',9'-tetracis-Lycopene. Reaction R09658. No gene is listed for this step.
8. 7,9,7',9'-tetracis-Lycopene => Lycopene. Reaction R07512. No gene is listed for this step.
9. From the product of step 2: 15-cis-Phytoene => all-trans-Phytofluene. 15-cis-Phytoene + Acceptor <=> all-trans-Phytofluene + Reduced acceptor (R09692, EC 1.3.99.28, 1.3.99.29, 1.3.99.31). Catalysed by phytoene desaturase: crtI (LOK61_20175).
10. all-trans-Phytofluene => all-trans-zeta-Carotene. all-trans-Phytofluene + Acceptor <=> all-trans-zeta-Carotene + Reduced acceptor (R04787, EC 1.3.99.28, 1.3.99.29, 1.3.99.31). Catalysed by phytoene desaturase: crtI.
11. all-trans-zeta-Carotene => all-trans-Neurosporene. all-trans-zeta-Carotene + Reduced acceptor + Oxygen <=> all-trans-Neurosporene + 2 H2O + Acceptor (R04798, EC 1.3.99.26, 1.3.99.28, 1.3.99.31). Catalysed by phytoene desaturase: crtI.
12. all-trans-Neurosporene => Lycopene. all-trans-Neurosporene + Reduced acceptor + Oxygen <=> Lycopene + Acceptor + 2 H2O (R04800, EC 1.3.99.26, 1.3.99.31). Catalysed by phytoene desaturase: crtI.

Reaction sequence 2
1. beta-Carotene => Echinenone. beta-Carotene + 2 Reduced acceptor + 2 Oxygen <=> Echinenone + 2 Acceptor + 3 H2O (R05345, EC 1.14.99.63). Catalysed by beta-carotene/zeaxanthin 4-ketolase: LOK61_20665.
2. Echinenone => Canthaxanthin. Echinenone + 2 Reduced acceptor + 2 Oxygen <=> Canthaxanthin + 2 Acceptor + 3 H2O (R07563, EC 1.14.99.63). Catalysed by beta-carotene/zeaxanthin 4-ketolase: LOK61_20665.
3. Canthaxanthin => Phoenicoxanthin. Canthaxanthin + 2 Reduced ferredoxin + H+ + Oxygen <=> Phoenicoxanthin + 2 Oxidized ferredoxin + H2O (R07568, EC 1.14.15.24). Catalysed by beta-carotene 3-hydroxylase: LOK61_20145.
4. Phoenicoxanthin => Astaxanthin. Phoenicoxanthin + 2 Reduced ferredoxin + H+ + Oxygen <=> Astaxanthin + 2 Oxidized ferredoxin + H2O (R07572, EC 1.14.15.24). Catalysed by beta-carotene 3-hydroxylase: LOK61_20145.

Reaction sequence 3 (genes listed for only part of it)
1. Lycopene => gamma-Carotene. Reaction R05341. No gene is listed for this step.
2. gamma-Carotene => beta-Carotene. Reaction R03824. No gene is listed for this step.
3. beta-Carotene => beta-Cryptoxanthin. beta-Carotene + 2 Reduced ferredoxin + H+ + Oxygen <=> beta-Cryptoxanthin + 2 Oxidized ferredoxin + H2O (R07558, EC 1.14.15.24). Catalysed by beta-carotene 3-hydroxylase: LOK61_20145.
4. beta-Cryptoxanthin => Zeaxanthin. beta-Cryptoxanthin + 2 Reduced ferredoxin + H+ + Oxygen <=> Zeaxanthin + 2 Oxidized ferredoxin + H2O (R07559, EC 1.14.15.24). Catalysed by beta-carotene 3-hydroxylase: LOK61_20145.

Further reactions
alpha-Carotene => Zeinoxanthin. alpha-Carotene + 2 Reduced ferredoxin + H+ + Oxygen <=> Zeinoxanthin + 2 Oxidized ferredoxin + H2O (R07530, EC 1.14.15.24). Catalysed by beta-carotene 3-hydroxylase: LOK61_20145.
Prephytoene diphosphate => 15-cis-Phytoene. Prephytoene diphosphate <=> all-trans-Phytoene + Diphosphate (R07270, EC 2.5.1.32). Catalysed by 15-cis-phytoene synthase: LOK61_05980.
(3R,2'S)-Myxol 2'-alpha-L-fucoside => (3S,2'S)-4-Ketomyxol 2'-alpha-L-fucoside. (3R,2'S)-Myxol 2'-alpha-L-fucoside + 2 Reduced acceptor + 2 Oxygen <=> (3S,2'S)-4-Ketomyxol 2'-alpha-L-fucoside + 2 Acceptor + 3 H2O (R07557, EC 1.14.99.64). Catalysed by beta-carotene/zeaxanthin 4-ketolase: LOK61_20665.
alpha-Cryptoxanthin => Lutein. alpha-Cryptoxanthin + 2 Reduced ferredoxin + H+ + Oxygen <=> Lutein + 2 Oxidized ferredoxin + H2O (R07851, EC 1.14.15.24). Catalysed by beta-carotene 3-hydroxylase: LOK61_20145.
Echinenone => 3'-Hydroxyechinenone. Echinenone + 2 Reduced ferredoxin + H+ + Oxygen <=> 3'-Hydroxyechinenone + 2 Oxidized ferredoxin + H2O (R07561, EC 1.14.15.24). Catalysed by beta-carotene 3-hydroxylase: LOK61_20145.
3'-Hydroxyechinenone => Phoenicoxanthin. 3'-Hydroxyechinenone + 2 Reduced acceptor + 2 Oxygen <=> Phoenicoxanthin + 2 Acceptor + 3 H2O (R07566, EC 1.14.99.64). Catalysed by beta-carotene/zeaxanthin 4-ketolase: LOK61_20665.
3'-Hydroxyechinenone => Adonixanthin. 3'-Hydroxyechinenone + 2 Reduced ferredoxin + H+ + Oxygen <=> Adonixanthin + 2 Oxidized ferredoxin + H2O (R07569, EC 1.14.15.24). Catalysed by beta-carotene 3-hydroxylase: LOK61_20145.
Adonixanthin => Astaxanthin. Adonixanthin + 2 Reduced acceptor + 2 Oxygen <=> Astaxanthin + 2 Acceptor + 3 H2O (R07573, EC 1.14.99.64). Catalysed by beta-carotene/zeaxanthin 4-ketolase: LOK61_20665.
Echinenone => 3-Hydroxyechinenone. Echinenone + 2 Reduced ferredoxin + H+ + Oxygen <=> 3-Hydroxyechinenone + 2 Oxidized ferredoxin + H2O (R07562, EC 1.14.15.24). Catalysed by beta-carotene 3-hydroxylase: LOK61_20145.
3-Hydroxyechinenone => Phoenicoxanthin. 3-Hydroxyechinenone + 2 Reduced acceptor + 2 Oxygen <=> Phoenicoxanthin + 2 Acceptor + 3 H2O (R07567, EC 1.14.99.63). Catalysed by beta-carotene/zeaxanthin 4-ketolase: LOK61_20665.
3-Hydroxyechinenone => Adonixanthin. 3-Hydroxyechinenone + 2 Reduced ferredoxin + H+ + Oxygen <=> Adonixanthin + 2 Oxidized ferredoxin + H2O (R07570, EC 1.14.15.24). Catalysed by beta-carotene 3-hydroxylase: LOK61_20145.
Zeaxanthin => Adonixanthin. Zeaxanthin + 2 Reduced acceptor + 2 Oxygen <=> Adonixanthin + 2 Acceptor + 3 H2O (R07571, EC 1.14.99.64). Catalysed by beta-carotene/zeaxanthin 4-ketolase: LOK61_20665.
beta-Cryptoxanthin => 3'-Hydroxyechinenone. beta-Cryptoxanthin + 2 Reduced acceptor + 2 Oxygen <=> 3'-Hydroxyechinenone + 2 Acceptor + 3 H2O (R07564, EC 1.14.99.63). Catalysed by beta-carotene/zeaxanthin 4-ketolase: LOK61_20665.
beta-Cryptoxanthin => 3-Hydroxyechinenone. beta-Cryptoxanthin + 2 Reduced acceptor + 2 Oxygen <=> 3-Hydroxyechinenone + 2 Acceptor + 3 H2O (R07565, EC 1.14.99.64). Catalysed by beta-carotene/zeaxanthin 4-ketolase: LOK61_20665.

This pathway is Carotenoid biosynthesis - Pedobacter mucosus.
KEGG pathway pmuo00906
Class: Metabolism > Metabolism of terpenoids and polyketides

Modules complete in this genome
Lycopene biosynthesis, geranylgeranyl-PP => lycopene (M00097)
Astaxanthin biosynthesis, beta-carotene => astaxanthin (M01044)
